L-kynurenine degradation in Glossina pallidipes

Class: Amino-acid degradation. Proteins placed by automatic annotation (unreviewed entries).

Other members. Genes: GPAI010423 (A0A1A9ZCE4)
